# Gfral
Organism: Rattus norvegicus
Protein name: GDNF family receptor alpha-like

Ligands in cell-cell communication lists:
Gdf15 (Growth/differentiation factor 15): listed by ConnectomeDB2025; inferred from the human pair; PMID 28846097, 28846098, 28846099, 28953886